One subsystem of KBase model GCF_000230955.2, a genome-scale metabolic model of Halobacterium sp. DL1: 6 reactions and 8 genes.
The model file names no subsystems; reactions are grouped by the subsystem or pathway that their identifiers have in BiGG, VMH, KEGG or MetaCyc, so a group may be only a fragment of its pathway.

1. Acetyl-CoA:D-glucosamine-1-phosphate N-acetyltransferase, EC 2.3.1.157
   Acetyl-CoA + D-Glucosamine1-phosphate -> CoA + H+ + N-Acetyl-D-glucosamine1-phosphate  (cytosol)
   Genes: HALDL1_RS09210

2. UTP:N-acetyl-alpha-D-glucosamine-1-phosphate uridylyltransferase, EC 2.7.7.23
   UTP + N-Acetyl-D-glucosamine1-phosphate <-> PPi + UDP-N-acetylglucosamine  (cytosol)
   Genes: HALDL1_RS09210

3. UDP-N-acetyl-D-glucosamine 4-epimerase, EC 5.1.3.2, 5.1.3.7
   UDP-N-acetylglucosamine <-> UDP-N-acetyl-D-galactosamine  (cytosol)
   Genes: azf and HALDL1_RS09125 and HALDL1_RS06820 and HALDL1_RS06385 and HALDL1_RS09130

4. Phosphoenolpyruvate:UDP-N-acetyl-D-glucosamine 1-carboxyvinyl-transferase, EC 2.5.1.7
   UDP-N-acetylglucosamine + Phosphoenolpyruvate -> Phosphate + UDP-N-acetylglucosamine enolpyruvate  (cytosol)

5. UDP-N-acetylmuramate:NADP+ oxidoreductase, EC 1.1.1.158, 1.3.1.98
   NADPH + H+ + UDP-N-acetylglucosamine enolpyruvate -> NADP + UDP-MurNAc  (cytosol)

6. D-Glucosamine 1-phosphate 1,6-phosphomutase, EC 5.4.2.10
   D-Glucosamine1-phosphate <-> D-Glucosamine phosphate  (cytosol)
   Genes: HALDL1_RS06765 and glmM

Genes: azf, HALDL1_RS09125, HALDL1_RS06820, HALDL1_RS06385, HALDL1_RS09130, HALDL1_RS09210, HALDL1_RS06765, glmM

Subsystem: Amino sugar and nucleotide sugar metabolism